A KEGG organism pathway
Organism: Amaranthus tricolor (tampala) (Eukaryotes > Plants > Eudicots > Amaranth family)
Derived from the reference map by orthology, which does not show that the pathway is active here.

[Genes]
- 130823581: uncharacterized protein LOC130823581 isoform X1 [K07456]
- 130798443: single-stranded DNA-binding protein, mitochondrial [K03111]
- 130820560: DNA mismatch repair protein PMS1-like isoform X1 [K10858]
- 130814003: DNA mismatch repair protein PMS1 isoform X1 [K10858]
- 130809978: DNA mismatch repair protein MLH1 isoform X1 [K08734]
- 130824570: DNA mismatch repair protein MSH7 isoform X1 [K08737]
- 130797601: DNA mismatch repair protein MSH6 [K08737]
- 130800449: DNA mismatch repair protein MSH2 [K08735]
- 130806632: DNA mismatch repair protein MSH3 [K08736]
- 130821387: replication factor C subunit 1 [K10754]
- 130806884: replication factor C subunit 2 [K10755]
- 130826174: replication factor C subunit 2 [K10755]
- 130818724: replication factor C subunit 3 [K10756]
- 130811078: replication factor C subunit 3 [K10756]
- 130826791: proliferating cell nuclear antigen [K04802]
- 130814045: proliferating cell nuclear antigen [K04802]
- 130803530: proliferating cell nuclear antigen-like [K04802]
- 130824252: exonuclease 1 [K10746; EC 3.1.-.-]
- 130798637: exonuclease 1 [K10746; EC 3.1.-.-]
- 130798387: replication protein A 70 kDa DNA-binding subunit B-like [K07466]
- 130799807: replication protein A 70 kDa DNA-binding subunit A-like [K07466]
- 130800393: replication protein A 70 kDa DNA-binding subunit B [K07466]
- 130801256: replication protein A 70 kDa DNA-binding subunit A [K07466]
- 130814727: replication protein A 70 kDa DNA-binding subunit A [K07466]
- 130804656: replication protein A 32 kDa subunit A-like isoform X1 [K10739]
- 130824486: replication protein A 32 kDa subunit A-like isoform X1 [K10739]
- 130797819: replication protein A 32 kDa subunit A-like [K10739]
- 130799182: replication protein A 14 kDa subunit B-like isoform X1 [K10740]
- 130799184: replication protein A 14 kDa subunit B-like [K10740]
- 130799480: replication protein A 14 kDa subunit B-like [K10740]
- 130799481: replication protein A 14 kDa subunit B-like [K10740]
- 130801091: replication protein A 14 kDa subunit B-like [K10740]
- 130801671: replication protein A 14 kDa subunit B-like [K10740]
- 130801672: replication protein A 14 kDa subunit B-like [K10740]
- 130801673: replication protein A 14 kDa subunit B-like [K10740]
- 130828403: DNA polymerase delta catalytic subunit isoform X1 [K02327; EC 2.7.7.7]
- 130825955: DNA polymerase delta small subunit isoform X1 [K02328]
- 130817954: uncharacterized protein LOC130817954 isoform X1 [K03504]
- 130797064: uncharacterized protein LOC130797064 [K03505]
- 130817937: uncharacterized protein LOC130817937 [K03505]
- 130805877: DNA ligase 1 [K10747; EC 6.5.1.1, 6.5.1.6, 6.5.1.7]

Name of this pathway: Mismatch repair - Amaranthus tricolor (tampala)
KEGG pathway atri03430
Class: Genetic Information Processing > Replication and repair
